Tricarboxylic acid cycle in Actinobaculum suis

Class: Carbohydrate metabolism. Proteins placed by automatic annotation (unreviewed entries).

Sub-pathway: (S)-malate from fumarate
Step 1 of 1: fumarate hydratase (EC 4.2.1.2). Genes: fumC (SAMN05421878_11118, A0A1G7DG28)
  (S)-malate = fumarate + H2O [RHEA:12460]

Sub-pathway: isocitrate from oxaloacetate
Step 2 of 2: aconitate hydratase (EC 4.2.1.3). Genes: SAMN05421878_101225 (A0A1G6ZT92)
  citrate = D-threo-isocitrate [RHEA:10336]

Not placed at a step:
Other members. Genes: SAMN05421878_101224 (A0A1B9BDH8)
